Erythritol degradation in Tardiphaga robiniae

Class: Carbohydrate metabolism. Proteins placed by automatic annotation (unreviewed entries).

Member: L-erythrulose-1-phosphate isomerase (EC 5.3.1.33). Genes: tpiA (A4A58_21880, A0A164ADI0)
  L-erythrulose 1-phosphate = D-erythrulose 4-phosphate [RHEA:49588]
